Cdk4
Organism: Mus musculus (translated from human by orthology)
Modification: phosphorylation
Evidence: text mining, prediction, high-throughput screens or automatic expansion of pathway diagrams; not curated as such by hand; the effect may be indirect
Protein name: Cyclin-dependent kinase 4

Proteins and sites reported downstream:
App: Thr668 [Sparser; PMID 30881282]; Thr743 [Sparser; PMID 30881282]
Brca2: Ser3291 [Sparser; PMID 27155130]
Camkk1: Ser100 [PhosphoNetworks]; Ser492 [PhosphoNetworks]
Cbl: Ser450 [PhosphoNetworks]; Ser481 [PhosphoNetworks]
Cdc7: Thr367 [REACH; PMID 10846177]
Cdk1: Thr161 [RLIMS-P; PMID 7935441]
Cdk2ap1: Ser25 [PhosphoNetworks]
Cdk4: Thr172 [REACH; PMID 14597415]
Cdkn1b: Thr187 [Sparser; PMID 29899857]
Csdc2: Ser19 [PhosphoNetworks]; Ser48 [PhosphoNetworks]
Cttn: Thr401 [PhosphoNetworks]; Ser405 [PhosphoNetworks]; Ser418 [PhosphoNetworks]
Ddx19b: Ser86 [PhosphoNetworks]
Eif4a3: Thr163 [PhosphoNetworks]
Eif4b: Ser93 [PhosphoNetworks]
Eif4enif1: Ser77 [PhosphoNetworks]; Ser300 [PhosphoNetworks]; Ser373 [PhosphoNetworks]; Ser515 [PhosphoNetworks]; Ser563 [PhosphoNetworks]; Ser586 [PhosphoNetworks]; Ser589 [PhosphoNetworks]; Ser669 [PhosphoNetworks]; Ser694 [PhosphoNetworks]
Ep400: Ser315 [PhosphoNetworks]; Ser321 [PhosphoNetworks]; Ser735 [PhosphoNetworks]; Ser754 [PhosphoNetworks]
Ets1: Thr38 [PhosphoNetworks]
Exosc5: Ser20 [PhosphoNetworks]
Foxf1: Ser336 [PhosphoNetworks]
Foxo1: Ser326 [REACH, Sparser; PMID 28867784, 33976536]
Hnrnpk: Ser116 [PhosphoNetworks]; Ser216 [PhosphoNetworks]; Ser284 [PhosphoNetworks]
Irf3: Ser123 [PhosphoNetworks]; Ser171 [PhosphoNetworks]
Irs2: Ser385 [REACH, Sparser; PMID 26657864]
Khdrbs1: Thr33 [PhosphoNetworks]; Ser58 [PhosphoNetworks]; Thr84 [PhosphoNetworks]; Thr317 [PhosphoNetworks]
Lig1: Ser51 [PhosphoNetworks]; Thr232 [PhosphoNetworks]
Mcm7: Ser365 [PhosphoNetworks]
Mis18bp1: Thr151 [PhosphoNetworks]
Ncl: Ser67 [PhosphoNetworks]; Thr76 [PhosphoNetworks]; Thr84 [PhosphoNetworks]; Thr92 [PhosphoNetworks]; Thr99 [PhosphoNetworks]; Thr106 [PhosphoNetworks]; Thr121 [PhosphoNetworks]
Neurod1: Ser274 [PhosphoNetworks]
Nfatc3: Ser163 [PhosphoNetworks]; Ser207 [PhosphoNetworks]; Ser288 [PhosphoNetworks]; Ser292 [PhosphoNetworks]; Ser366 [PhosphoNetworks]
Nfatc4: Ser168 [PhosphoNetworks]; Ser170 [PhosphoNetworks]; Ser213 [PhosphoNetworks]; Ser217 [PhosphoNetworks]; Ser221 [PhosphoNetworks]; Ser676 [PhosphoNetworks]
Nol7: Ser129 [PhosphoNetworks]
Npm1: Thr198 [REACH; PMID 27998958]
Nup133: Thr10 [PhosphoNetworks]; Thr28 [PhosphoNetworks]; Ser44 [PhosphoNetworks]; Ser49 [PhosphoNetworks]; Thr62 [PhosphoNetworks]; Ser269 [PhosphoNetworks]
Nup35: Ser22 [PhosphoNetworks]; Ser25 [PhosphoNetworks]; Thr48 [PhosphoNetworks]; Ser73 [PhosphoNetworks]; Ser100 [PhosphoNetworks]; Thr106 [PhosphoNetworks]; Ser121 [PhosphoNetworks]; Ser258 [PhosphoNetworks]; Thr265 [PhosphoNetworks]; Thr272 [PhosphoNetworks]; Thr279 [PhosphoNetworks]
Orc1: Thr203 [PhosphoNetworks]; Ser258 [PhosphoNetworks]; Ser276 [PhosphoNetworks]
Pkm: Ser37 [PhosphoNetworks]
Ppp1r13l: Ser53 [PhosphoNetworks]; Ser84 [PhosphoNetworks]; Ser110 [PhosphoNetworks]; Ser113 [PhosphoNetworks]; Ser120 [PhosphoNetworks]; Thr123 [PhosphoNetworks]; Ser158 [PhosphoNetworks]; Ser183 [PhosphoNetworks]; Ser187 [PhosphoNetworks]; Ser279 [PhosphoNetworks]; Ser315 [PhosphoNetworks]; Ser394 [PhosphoNetworks]; Ser569 [PhosphoNetworks]
Prkar1a: Ser83 [PhosphoNetworks]
Psmc3: Ser12 [PhosphoNetworks]
Rb1: Thr814 [REACH; PMID 21880723]
Rbl1: Thr332 [PhosphoNetworks]; Thr385 [PhosphoNetworks]; Ser615 [PhosphoNetworks]; Ser751 [PhosphoNetworks]; Ser983 [PhosphoNetworks]; Thr992 [PhosphoNetworks]; Ser1036 [PhosphoNetworks]
Rbl2: Ser636 [PhosphoNetworks]; Thr980 [PhosphoNetworks]
Rpa2: Ser23 [PhosphoNetworks]; Ser29 [PhosphoNetworks]
Sf3b1: Ser129 [PhosphoNetworks]
Sirt2: Ser332 [REACH; PMID 31825824]; Ser368 [REACH; PMID 31825824]
Smad4: Thr276 [PhosphoNetworks]
Smarcc2: Ser283 [PhosphoNetworks]; Ser302 [PhosphoNetworks]; Ser304 [PhosphoNetworks]; Ser306 [PhosphoNetworks]; Thr308 [PhosphoNetworks]; Thr322 [PhosphoNetworks]; Ser347 [PhosphoNetworks]
Spag7: Ser158 [PhosphoNetworks]
Ubtf: Thr117 [PhosphoNetworks]; Thr201 [PhosphoNetworks]
Xpo1: Ser391 [PhosphoNetworks]
Xrcc1: Ser142 [PhosphoNetworks]; Ser201 [PhosphoNetworks]; Ser268 [PhosphoNetworks]; Ser446 [PhosphoNetworks]; Thr452 [PhosphoNetworks]
Zbtb44: Ser194 [PhosphoNetworks]
Zmym3: Ser51 [PhosphoNetworks]; Ser186 [PhosphoNetworks]; Thr214 [PhosphoNetworks]